One subsystem of EMBL GEMs Reinekea blandensis MED297, a genome-scale metabolic model of Reinekea blandensis MED297: 12 reactions and 15 genes.
The model file names no subsystems; reactions are grouped by the subsystem or pathway that their identifiers have in BiGG, VMH, KEGG or MetaCyc, so a group may be only a fragment of its pathway.

reaction | equation | compartment | EC | gene rule | PMID
Cystathionine b-lyase | L-Cystathionine + H2O -> L-Homocysteine + Ammonium + Pyruvate | cytosol | 4.4.1.8 | WP_008043451.1 | -
Adenosylhomocysteinase | S-Adenosyl-L-homocysteine + H2O <-> Adenosine + L-Homocysteine | cytosol | 3.3.1.1 | WP_008045053.1 or WP_008048237.1 | -
Methionine synthase | 5-Methyltetrahydrofolate + L-Homocysteine -> H+ + L-Methionine + 5,6,7,8-Tetrahydrofolate | cytosol | 2.1.1.13 | WP_008041986.1 or WP_008046855.1 | -
Methionine adenosyltransferase | ATP + H2O + L-Methionine -> S-Adenosyl-L-methionine + Phosphate + Diphosphate | cytosol | 2.5.1.6 | WP_008048236.1 | -
Cytosine 5 methyltransferase | S-Adenosyl-L-methionine + Cytosine <-> S-Adenosyl-L-homocysteine + H+ + 5-Methylcytosine | cytosol | 2.1.1.37 | - | -
Methionine oxidation (spontaneous) | Hydrogen peroxide + L-Methionine -> H2O + L-Methionine Sulfoxide | cytosol | - | none (spontaneous) | -
L-methionine-S-oxide reductase | L-Methionine Sulfoxide + Reduced thioredoxin -> H2O + L-Methionine + Oxidized thioredoxin | cytosol | 1.8.4.14 | (WP_008042127.1 and WP_008043218.1) or (WP_008042127.1 and WP_008045036.1) | -
Methionine oxidation 2 (spontaneous) | Hydrogen peroxide + L-Methionine -> H2O + L-methionine-R-sulfoxide | cytosol | - | none (spontaneous) | -
L-methionine-R-sulfoxide reductase | L-methionine-R-sulfoxide + Reduced thioredoxin -> H2O + L-Methionine + Oxidized thioredoxin | cytosol | 1.8.4.14 | WP_008042754.1 or (WP_008042754.1 and WP_008043218.1) or (WP_008042754.1 and WP_008045036.1) | -
METS | 5-Methyltetrahydrofolate + L-Homocysteine -> L-Methionine + 5,6,7,8-Tetrahydrofolate | cytosol | 2.1.1.13 | WP_008041986.1 or WP_008046855.1 | -
Homoserine O trans acetylase | Acetyl-CoA + L-Homoserine <-> CoA + O Acetyl L homoserine | cytosol | 2.3.1.31 | WP_008046474.1 or (WP_008044393.1 and WP_083779396.1) | -
O acetylhomoserine  thiol  lyase | Hydrogen sulfide + O Acetyl L homoserine -> Acetate + H+ + L-Homocysteine | cytosol | 2.5.1.49 | WP_008041477.1 or WP_008046591.1 | -

Subsystem: Methionine Metabolism